MapMan bin: Lipid metabolism > glycerolipid metabolism > phosphatidylethanolamine biosynthesis > CDP-ethanolamine pathway > serine decarboxylase
Species: Solanum lycopersicum
Database: MapMan bin assignment (MapMan store resource 539)
Identifier: 5.2.4.1.1
Parent bin: Lipid metabolism > glycerolipid metabolism > phosphatidylethanolamine biosynthesis > CDP-ethanolamine pathway

Genes assigned to this bin (1):
- LOC101262912 (serine decarboxylase)
